Gluconeogenesis in Kangiella sediminilitoris

Class: Carbohydrate biosynthesis. Proteins placed by automatic annotation (unreviewed entries).

Member: pyruvate, water dikinase (EC 2.7.9.2). Genes: KS2013_1192 (A0A1B3BAT6)
  pyruvate + ATP + H2O = phosphoenolpyruvate + AMP + phosphate + 2 H(+) [RHEA:11364]
Member: triose-phosphate isomerase (EC 5.3.1.1). Genes: tpiA (KS2013_261, A0A1B3B858)
  D-glyceraldehyde 3-phosphate = dihydroxyacetone phosphate [RHEA:18585]
Member: phosphoenolpyruvate carboxykinase (ATP) (EC 4.1.1.49). Genes: pckA (KS2013_1400, A0A1B3BBE1)
  oxaloacetate + ATP = phosphoenolpyruvate + ADP + CO2 [RHEA:18617]
